Organism: Setaria viridis
Source: MapMan bin assignment (PLAZA 5.0)

Asparagine (11):
LOC117849985, LOC117838352, Sevir.4G118903, LOC117851775, LOC117838889, LOC117839040, LOC117842651, LOC117863672, LOC117836010, LOC117862076, LOC117864972

Acids (48):
LOC117838073, LOC117861103, Sevir.5G340300, LOC117839402, LOC117866811, LOC117840807, LOC117848117, LOC117848029, LOC117843877, LOC117839653, LOC117848429, LOC117863950, LOC117847299, LOC117841693, LOC117839236, LOC117838653, LOC117837337, LOC117848513, LOC117833495, LOC117856695, LOC117843564, LOC117846378, LOC117836492, LOC117852815, LOC117852624,
LOC117851672, LOC117833393, LOC117838468, LOC117860550, LOC117838198, LOC117838625, LOC117837167, LOC117835592, LOC117857467, LOC117848233, LOC117862897, LOC117859025, LOC117860486, LOC117853025, LOC117838429, LOC117864804, Sevir.9G247300, LOC117858179, LOC117852572, LOC117852066, LOC117850115, LOC117846069, LOC117848562

MapMan bin: Amino acid metabolism > biosynthesis > aspartate family
Identifier: 4.1.2
Parent bin: Amino acid metabolism > biosynthesis
Child terms with annotated genes: Amino acid metabolism > biosynthesis > aspartate family > asparagine (11); Amino acid metabolism > biosynthesis > aspartate family > aspartate-derived amino acids (48)
